Beta-ketoadipate pathway in Qingshengfaniella alkalisoli

Class: Aromatic compound metabolism. Proteins placed by automatic annotation (unreviewed entries).

Sub-pathway: 5-oxo-4,5-dihydro-2-furylacetate from catechol
Step 3 of 3: muconolactone Delta-isomerase (EC 5.3.3.4). Genes: catC (FPZ52_13190, A0A5B8I913)
  (S)-muconolactone = (4,5-dihydro-5-oxofuran-2-yl)-acetate [RHEA:12348]
